Regulon: Csa11g102540 targets
Species: Camelina sativa
Database: PlantRegMap
Method: promoter motif matches that lie in conserved elements or pass the FunTFBS conservation filter

Targets with a functional binding site (FunTFBS) (46):
Csa02g028510, Csa03g016090, Csa03g060650, Csa04g015020, Csa04g029340, Csa04g050650, Csa04g051910, Csa06g039770, Csa07g046810, Csa07g058880, Csa08g002480, Csa08g016030, Csa08g016040, Csa08g023560, Csa09g053700, Csa09g053730, Csa09g054760, Csa09g087570, Csa09g094020, Csa09g096500, Csa10g007150, Csa10g030970, Csa10g042420, Csa10g044850, Csa11g053690,
Csa11g101700, Csa11g104060, Csa12g002420, Csa12g008610, Csa13g014390, Csa13g026270, Csa14g002260, Csa14g063950, Csa15g021690, Csa15g021700, Csa16g016560, Csa16g049420, Csa17g016580, Csa17g023010, Csa17g039060, Csa17g083310, Csa17g093750, Csa18g016300, Csa18g038220, Csa19g033740, Csa20g055490
